A KEGG organism pathway
Organism: Aminobacter aminovorans (Prokaryotes > Bacteria > Alphaproteobacteria > Aminobacter)
The steps and any description are KEGG's general ones. This genome's genes are matched to them by orthology.

Genes
AA2016_3524: preprotein translocase subunit SecY [K03076]
AA2016_3488: preprotein translocase subunit SecE [K03073]
AA2016_3799: preprotein translocase subunit SecG [K03075]
AA2016_3352: preprotein translocase subunit SecD [K12257]
AA2016_5776: preprotein translocase subunit SecD/SecF [K12257]
AA2016_3351: membrane protein [K03210]
AA2016_5427: insertase [K03217]
AA2016_1783: preprotein translocase subunit SecA [K03070; EC 7.4.2.8]
AA2016_0794: preprotein translocase subunit SecB [K03071]
AA2016_0838: Ffh, signal recognition particle protein [K03106; EC 3.6.5.4]
AA2016_0955: Signal recognition particle receptor FtsY [K03110]
AA2016_3343: preprotein translocase subunit TatA [K03116]
AA2016_3344: Sec-independent protein translocase protein TatB [K03117]
AA2016_3345: preprotein translocase subunit TatC [K03118]
AA2016_4629: signal peptidase [K03100; EC 3.4.21.89]
AA2016_0256: Lipoprotein signal peptidase [K03101; EC 3.4.23.36]

Name of this pathway: Protein export - Aminobacter aminovorans
KEGG pathway aak03060
Class: Genetic Information Processing > Folding, sorting and degradation
